# D-Amino acid metabolism - Corynebacterium lizhenjunii
KEGG pathway cliz00470
Organism: Corynebacterium lizhenjunii (Prokaryotes > Bacteria > Actinomycetota > Corynebacterium)
Genes are placed on KEGG's reference pathway by orthology. The organism may not use every step.
Class: Metabolism > Metabolism of other amino acids

Reactions:
  D-Arginine => D-Ornithine. D-Arginine + H2O <=> D-Ornithine + Urea (R02458, EC 3.5.3.10). Catalysed by guanidinobutyrase / D-arginase: speB (G7Y31_09560).
  L-Alanine <=> D-Alanine (R00401, EC 5.1.1.1). Catalysed by alanine racemase: G7Y31_02535.
  D-Alanine => D-Alanyl-D-alanine. ATP + 2 D-Alanine <=> ADP + Orthophosphate + D-Alanyl-D-alanine (R01150, EC 6.3.2.4). Catalysed by D-alanine-D-alanine ligase: G7Y31_05210.
  D-Glutamine => D-Glutamate. D-Glutamine + H2O <=> D-Glutamate + Ammonia (R01579, EC 3.5.1.2). Catalysed by glutaminase: G7Y31_09805; phosphoribosylformylglycinamidine synthase subunit PurQ / glutaminase: purQ (G7Y31_10290).
  D-Glutamate => UDP-N-acetylmuramoyl-L-alanyl-D-glutamate. ATP + UDP-N-acetylmuramoyl-L-alanine + D-Glutamate <=> ADP + Orthophosphate + UDP-N-acetylmuramoyl-L-alanyl-D-glutamate (R02783, EC 6.3.2.9). Catalysed by UDP-N-acetylmuramoylalanine--D-glutamate ligase: G7Y31_08030.
  L-Glutamate <=> D-Glutamate (R00260, EC 5.1.1.3). Catalysed by glutamate racemase: G7Y31_09920.
  LL-2,6-Diaminoheptanedioate <=> meso-2,6-Diaminoheptanedioate (R02735, EC 5.1.1.7). Catalysed by diaminopimelate epimerase: G7Y31_07150.
  meso-2,6-Diaminoheptanedioate => L-Lysine. meso-2,6-Diaminoheptanedioate <=> L-Lysine + CO2 (R00451, EC 4.1.1.20). Catalysed by diaminopimelate decarboxylase: lysA (G7Y31_04580).
